Organism: Nyssa sinensis. Proteins placed by automatic annotation (unreviewed entries).

Sub-pathway: CTP from cytidine
Step 1 of 3: uridine/cytidine kinase (EC 2.7.1.48). Genes: F0562_004881 (A0A5J5AK69), F0562_004513 (A0A5J5C012)
  uridine + ATP = UMP + ADP + H(+) [RHEA:16825]
  cytidine + ATP = CMP + ADP + H(+) [RHEA:24674]
Step 1 of 3: uridine/cytidine kinase (EC 2.7.1.48). Genes: F0562_008672 (A0A5J5A9Y5)
  cytidine + ATP = CMP + ADP + H(+) [RHEA:24674]
  uridine + ATP = UMP + ADP + H(+) [RHEA:16825]

Pathway: CTP biosynthesis via salvage pathway (pyrimidine metabolism) in Nyssa sinensis.
